Clusters of the STRING functional association network
Organism: Arabidopsis thaliana

Mixed, incl. Negative regulation of response to water deprivation, and Malate transmembrane transporter activity: PME6, F20L16.150, MYB60, F14M2.7, PER29, ALMT6
Cul4-RING E3 ubiquitin ligase complex, and dGTPase activity: B3H4K3_ARATH, PHL11, DWA3, BUB3.3, T28P6.17, LETM2, F13A10.9, T13E11.5, F7J7.190, F20M13.40, GFS12, T24H18.100, MBL20.10, K7J8.10, MPF21.12, F8L15.120, F4KCY6_ARATH, MSN9.190, F7J7.200, F1N20.160, F5J5.6, TAX2, CDC20-5, F16G16.2, DWA2, Q8GW89_ARATH, F18O22_70, DHU1, K19M13.6, F12K11.26, T4I9.10, SCD2, SCD1, ABCB26, T14G11.29, F13K3.3, ATJ16, F20O9.130, Q94AB4_ARATH, MVP7.5, ASG2, RD2, F28K19.28, F20N2.10, MSN9.18, MJH22.7, PCR7, DCAF1, DRS1, MYB105, RLP35, WDR5B, F9L1.32
Cul4-RING E3 ubiquitin ligase complex, and dGTPase activity: B3H4K3_ARATH, PHL11, DWA3, BUB3.3, T28P6.17, F13A10.9, T13E11.5, F7J7.190, F20M13.40, T24H18.100, K7J8.10, MPF21.12, F8L15.120, F4KCY6_ARATH, MSN9.190, F7J7.200, F1N20.160, F5J5.6, CDC20-5, F16G16.2, DWA2, Q8GW89_ARATH, DHU1, K19M13.6, F12K11.26, T4I9.10, SCD2, SCD1, ABCB26, T14G11.29, F13K3.3, F20O9.130, Q94AB4_ARATH, MVP7.5, ASG2, RD2, F28K19.28, F20N2.10, MSN9.18, MJH22.7, PCR7, DCAF1, DRS1, WDR5B, F9L1.32
Cul4-RING E3 ubiquitin ligase complex, and dGTPase activity: B3H4K3_ARATH, DWA3, BUB3.3, T28P6.17, F13A10.9, F7J7.190, F20M13.40, T24H18.100, K7J8.10, MPF21.12, F4KCY6_ARATH, MSN9.190, F7J7.200, F1N20.160, F5J5.6, CDC20-5, F16G16.2, DWA2, DHU1, K19M13.6, F12K11.26, T4I9.10, SCD2, SCD1, T14G11.29, F13K3.3, F20O9.130, Q94AB4_ARATH, MVP7.5, ASG2, RD2, F28K19.28, F20N2.10, MSN9.18, MJH22.7, PCR7, DCAF1, DRS1, WDR5B, F9L1.32
Cul4-RING E3 ubiquitin ligase complex: DWA3, BUB3.3, T28P6.17, F13A10.9, F7J7.190, F20M13.40, T24H18.100, K7J8.10, MSN9.190, F7J7.200, F1N20.160, F5J5.6, CDC20-5, F16G16.2, DWA2, DHU1, K19M13.6, F12K11.26, T4I9.10, SCD2, SCD1, F13K3.3, Q94AB4_ARATH, MVP7.5, ASG2, F28K19.28, F20N2.10, MSN9.18, MJH22.7, PCR7, DCAF1, WDR5B
Cul4-RING E3 ubiquitin ligase complex: DWA3, BUB3.3, T28P6.17, F13A10.9, F7J7.190, F20M13.40, T24H18.100, K7J8.10, F7J7.200, F1N20.160, F5J5.6, CDC20-5, F16G16.2, DWA2, DHU1, K19M13.6, F12K11.26, T4I9.10, F13K3.3, Q94AB4_ARATH, MVP7.5, ASG2, F28K19.28, F20N2.10, MJH22.7, WDR5B
Cul4-RING E3 ubiquitin ligase complex: DWA3, BUB3.3, T28P6.17, F13A10.9, F20M13.40, T24H18.100, K7J8.10, F5J5.6, CDC20-5, F16G16.2, DWA2, DHU1, T4I9.10, Q94AB4_ARATH, MVP7.5, ASG2, F28K19.28, F20N2.10, MJH22.7, WDR5B
Cul4-RING E3 ubiquitin ligase complex: BUB3.3, T28P6.17, F13A10.9, T24H18.100, K7J8.10, F5J5.6, CDC20-5, F16G16.2, T4I9.10, Q94AB4_ARATH, MVP7.5, F28K19.28, F20N2.10, MJH22.7, WDR5B
Cul4-RING E3 ubiquitin ligase complex: BUB3.3, K7J8.10, F5J5.6, CDC20-5, F16G16.2, Q94AB4_ARATH, MVP7.5, F28K19.28, F20N2.10, WDR5B
MAP2K and MAPK activation, and Cul4-RING E3 ubiquitin ligase complex: F5J5.6, Q94AB4_ARATH, MVP7.5, F20N2.10, WDR5B
DDB1- and CUL4-associated factor 8-like, and U2A/phosphoprotein 32 family A, C-terminal: DWA3, F20M13.40, DWA2, DHU1, ASG2
Ribosomal protein S12, bacterial-type, and Mitochondrial small ribosomal subunit: rps12, RPS19, RPS12, RPS7, RPL2, RPL16, RPS13-2, rps14-2
Mixed, incl. Katanin complex, and MYB-CC type transfactor, LHEQLE motif: PHL11, T13E11.5, F8L15.120, Q8GW89_ARATH, ABCB26
Mixed, incl. LETM1/MDM38-like, and TLC domain-containing protein At5g14285-like: LETM2, GFS12, MBL20.10, F18O22_70, ATJ16, RLP35
Mixed, incl. WD repeat-containing protein WDR44/Dgr2, and Protein JINGUBANG-like: AT3G51940, F13M22.17, F13B15.8, A2RVN9_ARATH, TPR2, MOP9.16, LUH, Q0V845_ARATH, SLK1, TPR4, PME56, SEU, F6N15.8, MPF21.14, TPR14, K18G13.8, LUG, F27K7.10, MJK13.13, LARP6C, Q9LW17_ARATH, T22P11.20, TPR1-2, F4F15.40, F10M10.150, F9L1.42
WD repeat-containing protein WDR44/Dgr2, and Protein JINGUBANG-like: F13M22.17, A2RVN9_ARATH, MOP9.16, F6N15.8, MPF21.14, F27K7.10, MJK13.13, LARP6C, Q9LW17_ARATH, F10M10.150, F9L1.42
WD repeat-containing protein WDR44/Dgr2, and Protein JINGUBANG-like: A2RVN9_ARATH, MOP9.16, F6N15.8, MPF21.14, F27K7.10
Mixed, incl. Cellular response to external biotic stimulus, and Topless family: F13B15.8, TPR2, LUH, SLK1, TPR4, PME56, SEU, TPR14, LUG, TPR1-2
Cellular response to external biotic stimulus, and LIM-domain binding protein: LUH, SLK1, SEU, TPR14, LUG
Nuclear Envelope Breakdown, and Nuclear pore outer ring: F2K11.11, AT4G10843, AT4G22475, AT4G22495, NUA, NUP155, NUP214, NUP98B, NUP133, NUP93B, F4JGH3_ARATH, F28M20.240, T9A14.40, GATC, NUP205, GB210, NUP35, NUP93A, SEC13B, M4I22.50, GLE1, NUP43, RAE1, RH41, AAAS, NUP54, NUP107, NUP96, NUP85, NUP98A, Q8S9I8_ARATH, SEH1, RH38, T26M18.3, NUP160, NUP1, NUP88, MRB17.13, F7H2.18, F10A5.10, F2K11.10
Nuclear Envelope Breakdown: F2K11.11, AT4G10843, AT4G22475, AT4G22495, NUP155, NUP98B, NUP93B, T9A14.40, GATC, NUP205, GB210, NUP35, NUP93A, SEC13B, RAE1, AAAS, NUP54, NUP107, NUP96, NUP85, NUP98A, Q8S9I8_ARATH, SEH1, T26M18.3, NUP160, NUP1, NUP88, MRB17.13, F7H2.18, F10A5.10, F2K11.10
Nuclear Envelope Breakdown: NUP155, NUP98B, NUP93B, T9A14.40, GATC, NUP205, GB210, NUP35, NUP93A, SEC13B, RAE1, AAAS, NUP54, NUP107, NUP96, NUP85, NUP98A, Q8S9I8_ARATH, SEH1, T26M18.3, NUP160, NUP1, NUP88, MRB17.13, F7H2.18, F10A5.10
SUMOylation of SUMOylation proteins, and Sec13/Seh1 family: NUP155, NUP93B, T9A14.40, NUP205, GB210, NUP35, NUP93A, SEC13B, AAAS, NUP54, NUP107, NUP96, NUP85, SEH1, T26M18.3, NUP160, NUP1, NUP88, F10A5.10
Structural constituent of nuclear pore, and Sec13/Seh1 family: NUP155, NUP205, NUP35, NUP93A, SEC13B, AAAS, NUP54, NUP107, NUP96, NUP85, SEH1, NUP160, NUP88
Nuclear pore organization, and Ribosomal small subunit export from nucleus: NUP205, NUP35, NUP54, NUP107, NUP88
Sec13/Seh1 family, and Nucleoporin autopeptidase: SEC13B, NUP96, NUP85, SEH1, NUP160
poly(A)+ mRNA export from nucleus, and Zygote asymmetric cell division: NUA, NUP214, F28M20.240, GLE1, RH38
Mixed, incl. Ribosomal protein L34, and Ribosomal protein/NADH dehydrogenase domain: F4J9E4_ARATH, F4JEK7_ARATH, DECOY, F24B9.7, T5J17.50
Mixed, incl. Nucleocytoplasmic carrier activity, and Ran GTPase: AT2G16953, F13K23.18, SAD2, T16O11.11, XPO1B, IMPA2, IMPA9, IMPA4, RAN1, RAN2, RANBP1C, T16O11.10, HST1, PSD, MOS14, TRN1, RAN3, RANBP1B, F13M23.20, IMPA1, NUP50A, IMPA8, KPNB1, RAN4, RANGAP1, RANBP1A, Q9LTP9_ARATH, RANGAP2, F2O10.4, ABH1, XPO1, CBP20, CAS-2, SE
Nucleocytoplasmic carrier activity, and Ran binding domain: AT2G16953, F13K23.18, SAD2, T16O11.11, XPO1B, IMPA2, IMPA9, IMPA4, RAN1, RAN2, RANBP1C, T16O11.10, PSD, MOS14, TRN1, RAN3, RANBP1B, F13M23.20, IMPA1, NUP50A, IMPA8, KPNB1, RANGAP1, RANBP1A, RANGAP2, F2O10.4, XPO1, CAS-2
Mixed, incl. Ran binding domain, and RAN GTPase-activating protein 1/2: T16O11.11, XPO1B, IMPA2, IMPA9, RAN1, RAN2, RANBP1C, T16O11.10, RANBP1B, F13M23.20, NUP50A, KPNB1, RANGAP1, RANBP1A, RANGAP2, F2O10.4, XPO1
Mixed, incl. Ran binding domain, and RAN GTPase-activating protein 1/2: XPO1B, IMPA2, RAN1, RAN2, RANBP1C, RANBP1B, NUP50A, RANGAP1, RANBP1A, RANGAP2, F2O10.4, XPO1
RAN GTPase-activating protein 1/2, and Ran-specific GTPase-activating protein 1, Ran-binding domain: RAN1, RANBP1B, RANBP1A, RANGAP2, F2O10.4, XPO1
HEAT-like repeat, and snRNA transport: T16O11.11, IMPA9, T16O11.10, F13M23.20, KPNB1
RISC complex assembly, and Exportin 1-like protein: F13K23.18, SAD2, PSD, TRN1, RAN3
Nuclear cap binding complex, and ncRNA export from nucleus: HST1, RAN4, Q9LTP9_ARATH, ABH1, CBP20, SE
Mixed, incl. Crown gall tumor, and Importin beta binding domain: VBF, MDH9.4, IMPA5, T20N10_240, IMPA7, VIP1-2, T5J8.6
Regulator of chromosome condensation, RCC1, and Armadillo/beta-catenin-like repeat: F14P3.5, T7N9.12, F9L11.34, F20H23.18, F16B3.14, F9L11.33, HVA22K, RUG1, RUG2, F15N18.170, Q941D7_ARATH, Q9LU80_ARATH
Regulator of chromosome condensation, RCC1: T7N9.12, F9L11.34, F16B3.14, RUG1, F15N18.170, Q9LU80_ARATH
rRNA-binding, and Trigger factor: rps7, rpl2, RPL5, RPL28, RPL6, RPL4, RPS16-1, RPL9, RPL15, RPS13, RPL21, rps14, RPL24, F20O9.30, F14N22.3, MQL5.4, TIG, dl4815w, RPS1, Q945Q5_ARATH, F8M21.110, RPL27, RPL31, RPL10, RPS10-2, RPL1, RPL17, RPL11, RPL3A, RPL13, RPS9
